Organism: Volucribacter psittacicida. Proteins placed by automatic annotation (unreviewed entries).

Sub-pathway: isopentenyl diphosphate from 1-deoxy-D-xylulose 5-phosphate
Step 1 of 6: 1-deoxy-D-xylulose-5-phosphate reductoisomerase (EC 1.1.1.267). Genes: dxr (EV694_0022, A0A4R1G3Z7)
  2-C-methyl-D-erythritol 4-phosphate + NADP(+) = 1-deoxy-D-xylulose 5-phosphate + NADPH + H(+) [RHEA:13717]
Step 2 of 6: 2-C-methyl-D-erythritol 4-phosphate cytidylyltransferase (EC 2.7.7.60). Genes: ispD (EV694_1191, A0A4R1FV06)
  2-C-methyl-D-erythritol 4-phosphate + CTP + H(+) = 4-CDP-2-C-methyl-D-erythritol + diphosphate [RHEA:13429]
Step 3 of 6: 4-(cytidine 5'-diphospho)-2-C-methyl-D-erythritol kinase (EC 2.7.1.148). Genes: ispE (EV694_0525, A0A4R1G524)
  4-CDP-2-C-methyl-D-erythritol + ATP = 4-CDP-2-C-methyl-D-erythritol 2-phosphate + ADP + H(+) [RHEA:18437]
Step 4 of 6: 2-C-methyl-D-erythritol 2,4-cyclodiphosphate synthase (EC 4.6.1.12). Genes: ispF (EV694_1190, A0A4R1FTY4)
  4-CDP-2-C-methyl-D-erythritol 2-phosphate = 2-C-methyl-D-erythritol 2,4-cyclic diphosphate + CMP [RHEA:23864]
Step 5 of 6: (E)-4-hydroxy-3-methylbut-2-enyl-diphosphate synthase (flavodoxin) (EC 1.17.7.3). Genes: ispG (EV694_0066, A0A4R1G4Y2)
  (2E)-4-hydroxy-3-methylbut-2-enyl diphosphate + oxidized [flavodoxin] + H2O + 2 H(+) = 2-C-methyl-D-erythritol 2,4-cyclic diphosphate + reduced [flavodoxin] [RHEA:43604]
Step 6 of 6: 4-hydroxy-3-methylbut-2-enyl diphosphate reductase (EC 1.17.7.4). Genes: ispH (EV694_2152, A0A4R1FL54)
  isopentenyl diphosphate + 2 oxidized [2Fe-2S]-[ferredoxin] + H2O = (2E)-4-hydroxy-3-methylbut-2-enyl diphosphate + 2 reduced [2Fe-2S]-[ferredoxin] + 2 H(+) [RHEA:24488]
  dimethylallyl diphosphate + 2 oxidized [2Fe-2S]-[ferredoxin] + H2O = (2E)-4-hydroxy-3-methylbut-2-enyl diphosphate + 2 reduced [2Fe-2S]-[ferredoxin] + 2 H(+) [RHEA:24825]

Pathway: isopentenyl diphosphate biosynthesis via DXP pathway (isoprenoid biosynthesis) in Volucribacter psittacicida.
